L-threonine biosynthesis

Organism: Amaranthus hypochondriacus
Source: AhypochondriacusCyc enzyme list, placed on PMN pathways by enzyme name (computationally predicted pathway/genome database)

Identifier: HOMOSER-THRESYN-PWY
Pathway class: L-threonine Biosynthesis
Part of: superpathway of L-threonine biosynthesis; superpathway of L-isoleucine biosynthesis I; superpathway of L-lysine, L-threonine and L-methionine biosynthesis II
Linked pathways: L-threonine -> L-isoleucine biosynthesis I (from threonine); L-homoserine -> L-homoserine biosynthesis
Evidence in the reference record: experimental

Summary (from the reference record of this pathway):
General Background: The amino-acid L-aspartate is central to the synthesis of several other amino-acids (see superpathway of lysine, threonine and methionine biosynthesis II), amongst those is L-threonine. Although the pathway presented here starts from L-homoserine, the branch point in aspartate metabolism leading to threonine is O-phospho-L-homoserine. The conversion of L-homoserine into L-threonine involves two enzymes: homoserine kinase and threonine synthase. Both of these steps are catalyzed in the chloroplast.

Steps:
1. L-homoserine + ATP => H+ + O-phospho-L-homoserine + ADP (EC 2.7.1.39; HOMOSERKIN-RXN)
   enzyme: homoserine kinase, encoded by AH000929
2. O-phospho-L-homoserine + H2O => phosphate + L-threonine (EC 4.2.3.1; THRESYN-RXN)
   enzyme: threonine synthase, encoded by AH022055

Genes (2): AH000929, AH022055
